A KEGG organism pathway
Organism: Massilia antarctica (Prokaryotes > Bacteria > Betaproteobacteria > Massilia)
Projected from a reference pathway through KEGG orthologs, so not all of it need apply to this organism.

## Interactions and regulation (reference wiring, genes placed by orthology)
- Key: -> activation, -| inhibition, => induced expression, =| repressed expression, --- binding, -+- dissociation, ..> indirect effect, -/- lost interaction, ... state change.
- cheA/IV454_32095 [cheA] -> cheY group (cheY, IV454_05415 [cheY], IV454_16820 [cheY], IV454_17995 [cheY]); IV454_13070 [cheB]/IV454_18025 [cheB]/IV454_20065 [cheBR]; IV454_19720 [cheV] (phosphorylation)
- IV454_13070 [cheB]/IV454_18025 [cheB]/IV454_20065 [cheBR] -> IV454_01705 [mcp] group (IV454_01705 [mcp], IV454_01910 [mcp], IV454_04955 [mcp], IV454_05365 [mcp], IV454_08050 [mcp], IV454_11460 [mcp], IV454_12015 [mcp], IV454_15135 [mcp], IV454_18010 [mcp], IV454_19180 [mcp], IV454_21965 [mcp], IV454_21970 [mcp], IV454_22685 [mcp], IV454_24220 [mcp], IV454_25020 [mcp], IV454_25840 [mcp], IV454_28465 [mcp], IV454_29850 [mcp]); IV454_01740 [aer]/IV454_21190 [aer] (demethylation, inhibition)
- IV454_01740 [aer]/IV454_21190 [aer] -> the complex of IV454_09790 [cheW]/IV454_18005 [cheW]/IV454_30255 [cheW] + cheA/IV454_32095 [cheA]
- IV454_01705 [mcp] group -> the complex of IV454_09790 [cheW]/IV454_18005 [cheW]/IV454_30255 [cheW] + cheA/IV454_32095 [cheA]
- cheY group ..> the complex of fliN/IV454_15055 [fliN]/IV454_23970 [fliN] + fliM/IV454_15050 [fliM] + fliG/IV454_15035 [fliG]
- cheY group -+- IV454_00405 [cheC]
- IV454_00405 [cheC] --- cheD
- cheD -> IV454_01705 [mcp] group; IV454_01740 [aer]/IV454_21190 [aer]
- the complex of fliN/IV454_15055 [fliN]/IV454_23970 [fliN] + fliM/IV454_15050 [fliM] + fliG/IV454_15035 [fliG] ..> the complex of motA/IV454_00935 [motA] + motD/motB/IV454_14980 [motB]
- IV454_13075 [cheR] group (IV454_13075 [cheR], IV454_18015 [cheR], IV454_27480 [cheR], IV454_20065 [cheBR]) -> IV454_01705 [mcp] group; IV454_01740 [aer]/IV454_21190 [aer] (methylation, inhibition)
- cheZ/IV454_32100 [cheZ] -| cheY group (dephosphorylation)
- fliN/IV454_15055 [fliN]/IV454_23970 [fliN] -| cheY group (dephosphorylation)

## Genes
- IV454_01705: MCP four helix bundle domain-containing protein [K03406]
- IV454_01910: HAMP domain-containing protein [K03406]
- IV454_04955: Cache 3/Cache 2 fusion domain-containing protein [K03406]
- IV454_05365: MCP four helix bundle domain-containing protein [K03406]
- IV454_08050: methyl-accepting chemotaxis protein [K03406]
- IV454_11460: HAMP domain-containing protein [K03406]
- IV454_12015: cache domain-containing protein [K03406]
- IV454_15135: MCP four helix bundle domain-containing protein [K03406]
- IV454_18010: MCP four helix bundle domain-containing protein [K03406]
- IV454_19180: HAMP domain-containing protein [K03406]
- IV454_21965: MCP four helix bundle domain-containing protein [K03406]
- IV454_21970: MCP four helix bundle domain-containing protein [K03406]
- IV454_22685: Tar ligand binding domain-containing protein [K03406]
- IV454_24220: nitrate- and nitrite sensing domain-containing protein [K03406]
- IV454_25020: HAMP domain-containing protein [K03406]
- IV454_25840: chemotaxis protein [K03406]
- IV454_28465: MCP four helix bundle domain-containing protein [K03406]
- IV454_29850: MCP four helix bundle domain-containing protein [K03406]
- IV454_01740: PAS domain S-box protein [K03776]
- IV454_21190: PAS domain-containing protein [K03776]
- cheA (IV454_18000): chemotaxis protein CheA [K03407; EC 2.7.13.3]
- IV454_32095: chemotaxis protein CheA [K03407; EC 2.7.13.3]
- IV454_09790: chemotaxis protein CheW [K03408]
- IV454_18005: chemotaxis protein CheW [K03408]
- IV454_30255: chemotaxis protein CheW [K03408]
- IV454_05415: response regulator [K03413]
- IV454_16820: response regulator [K03413]
- IV454_17995: response regulator [K03413]
- cheY (IV454_18030): chemotaxis response regulator CheY [K03413]
- IV454_00405: chemotaxis protein CheC [K03410]
- cheZ (IV454_18035): protein phosphatase CheZ [K03414]
- IV454_32100: protein phosphatase CheZ [K03414]
- IV454_13070: chemotaxis protein CheB [K03412; EC 3.1.1.61, 3.5.1.44]
- IV454_18025: chemotaxis response regulator protein-glutamate methylesterase [K03412; EC 3.1.1.61, 3.5.1.44]
- IV454_20065: PAS domain-containing protein [K13924; EC 2.1.1.80, 3.1.1.61]
- IV454_19720: chemotaxis protein CheV [K03415]
- cheD (IV454_18020): chemoreceptor glutamine deamidase CheD [K03411; EC 3.5.1.44]
- IV454_13075: protein-glutamate O-methyltransferase CheR [K00575; EC 2.1.1.80]
- IV454_18015: chemotaxis protein CheR [K00575; EC 2.1.1.80]
- IV454_27480: chemotaxis protein [K00575; EC 2.1.1.80]
- fliG (IV454_00720): flagellar motor switch protein FliG [K02410]
- IV454_15035: flagellar motor switch protein FliG [K02410]
- fliM (IV454_00750): flagellar motor switch protein FliM [K02416]
- IV454_15050: hypothetical protein [K02416]
- fliN (IV454_00755): flagellar motor switch protein FliN [K02417]
- IV454_15055: FliM/FliN family flagellar motor switch protein [K02417]
- IV454_23970: FliM/FliN family flagellar motor switch protein [K02417]
- IV454_00935: flagellar motor protein [K02556]
- motA (IV454_14985): flagellar motor stator protein MotA [K02556]
- motA (IV454_17980): flagellar motor stator protein MotA [K02556]
- motD (IV454_00930): flagellar motor protein MotD [K02557]
- IV454_14980: OmpA family protein [K02557]
- motB (IV454_17985): flagellar motor protein MotB [K02557]

The pathway described above: Bacterial chemotaxis - Massilia antarctica
KEGG pathway manc02030
Class: Cellular Processes > Cell motility
